MapMan bin: Amino acid metabolism > biosynthesis > glutamate family > glutamate-derived amino acids > proline > main pathway
Species: Pisum sativum
Database: MapMan bin assignment (PLAZA 5.0)
Identifier: 4.1.1.1.4.1
Parent bin: Amino acid metabolism > biosynthesis > glutamate family > glutamate-derived amino acids > proline
Child terms with annotated genes: Amino acid metabolism > biosynthesis > glutamate family > glutamate-derived amino acids > proline > main pathway > pyrroline-5-carboxylate synthetase (7); Amino acid metabolism > biosynthesis > glutamate family > glutamate-derived amino acids > proline > main pathway > pyrroline-5-carboxylate reductase (1)

Amino acid metabolism > biosynthesis > glutamate family > glutamate-derived amino acids > proline > main pathway > pyrroline-5-carboxylate synthetase (7):
Psat7g019920, Psat5g040600, Psat3g135680, Psat5g224240, Psat7g240160, Psat7g249360, Psat3g154440

Amino acid metabolism > biosynthesis > glutamate family > glutamate-derived amino acids > proline > main pathway > pyrroline-5-carboxylate reductase (1):
Psat3g078000
